Pathway: Riboflavin metabolism - Pseudorca crassidens (false killer whale)
KEGG pathway pcrs00740
Organism: Pseudorca crassidens (false killer whale)
The steps and any description are KEGG's general ones. This genome's genes are matched to them by orthology.
Only part of this genome's gene assignments is listed here.
Class: Metabolism > Metabolism of cofactors and vitamins

[Reactions]
  FMN => Riboflavin. FMN + H2O <=> Riboflavin + Orthophosphate (R00548, EC 3.1.3.2). Catalysed by tartrate-resistant acid phosphatase type 5: ACP5 (137222422).
  FAD => FMN. FAD + H2O <=> AMP + FMN (R00160, EC 3.6.1.9). Catalysed by ectonucleotide pyrophosphatase/phosphodiesterase family member 1/3: ENPP1 (137204535), ENPP3 (137204971).
